Pathway: Phenylalanine, tyrosine and tryptophan biosynthesis - Peteryoungia desertarenae
KEGG pathway pdes00400
Organism: Peteryoungia desertarenae (Prokaryotes > Bacteria > Alphaproteobacteria > Peteryoungia)
The steps and any description are KEGG's general ones. This genome's genes are matched to them by orthology.
Only part of this genome's gene assignments is listed here.
Class: Metabolism > Amino acid metabolism

## Shikimate pathway, phosphoenolpyruvate + erythrose-4P => chorismate (module M00022, complete in this genome)
1. Phosphoenolpyruvate + D-Erythrose 4-phosphate => 2-Dehydro-3-deoxy-D-arabino-heptonate 7-phosphate. Phosphoenolpyruvate + D-Erythrose 4-phosphate + H2O <=> 2-Dehydro-3-deoxy-D-arabino-heptonate 7-phosphate + Orthophosphate (R01826, EC 2.5.1.54). Catalysed by 3-deoxy-7-phosphoheptulonate synthase: FE840_014910.
2. 2-Dehydro-3-deoxy-D-arabino-heptonate 7-phosphate => 3-Dehydroquinate. 2-Dehydro-3-deoxy-D-arabino-heptonate 7-phosphate <=> 3-Dehydroquinate + Orthophosphate (R03083, EC 4.2.3.4). Catalysed by 3-dehydroquinate synthase: FE840_003020.
3. 3-Dehydroquinate <=> 3-Dehydroshikimate. 3-Dehydroquinate <=> 3-Dehydroshikimate + H2O (R03084, EC 4.2.1.10). Catalysed by 3-dehydroquinate dehydratase II: aroQ (FE840_011795).
4. 3-Dehydroshikimate <=> Shikimate. Shikimate + NADP+ <=> 3-Dehydroshikimate + NADPH + H+ (R02413, EC 1.1.1.25). Catalysed by shikimate dehydrogenase: FE840_004470.
5. Shikimate => Shikimate 3-phosphate. ATP + Shikimate <=> ADP + Shikimate 3-phosphate (R02412, EC 2.7.1.71). Catalysed by shikimate kinase: FE840_003025.
6. Shikimate 3-phosphate <=> 5-O-(1-Carboxyvinyl)-3-phosphoshikimate. Phosphoenolpyruvate + Shikimate 3-phosphate <=> Orthophosphate + 5-O-(1-Carboxyvinyl)-3-phosphoshikimate (R03460, EC 2.5.1.19). Catalysed by 3-phosphoshikimate 1-carboxyvinyltransferase: FE840_008405.
7. 5-O-(1-Carboxyvinyl)-3-phosphoshikimate => Chorismate. 5-O-(1-Carboxyvinyl)-3-phosphoshikimate <=> Chorismate + Orthophosphate (R01714, EC 4.2.3.5). Catalysed by chorismate synthase: aroC (FE840_008825).

## Tryptophan biosynthesis, chorismate => tryptophan (module M00023, complete in this genome)
1. Chorismate => Anthranilate. Chorismate + Ammonia <=> Anthranilate + Pyruvate + H2O (R00985, EC 4.1.3.27). Catalysed by anthranilate synthase: FE840_016625. Alternatively: Chorismate + L-Glutamine <=> Anthranilate + Pyruvate + L-Glutamate (R00986, EC 4.1.3.27). Catalysed by anthranilate synthase: FE840_016625.
2. Anthranilate <=> N-(5-Phospho-D-ribosyl)anthranilate. N-(5-Phospho-D-ribosyl)anthranilate + Diphosphate <=> Anthranilate + 5-Phospho-alpha-D-ribose 1-diphosphate (R01073, EC 2.4.2.18). Catalysed by anthranilate phosphoribosyltransferase: trpD (FE840_013045).
3. N-(5-Phospho-D-ribosyl)anthranilate <=> 1-(2-Carboxyphenylamino)-1-deoxy-D-ribulose 5-phosphate (R03509, EC 5.3.1.24). Catalysed by phosphoribosylanthranilate isomerase: FE840_004540.
4. 1-(2-Carboxyphenylamino)-1-deoxy-D-ribulose 5-phosphate <=> Indoleglycerol phosphate. 1-(2-Carboxyphenylamino)-1-deoxy-D-ribulose 5-phosphate <=> Indoleglycerol phosphate + CO2 + H2O (R03508, EC 4.1.1.48). Catalysed by indole-3-glycerol phosphate synthase: trpC (FE840_013040).
5. Indoleglycerol phosphate <=> L-Tryptophan. L-Serine + Indoleglycerol phosphate <=> L-Tryptophan + D-Glyceraldehyde 3-phosphate + H2O (R02722, EC 4.2.1.20). Catalysed by tryptophan synthase alpha chain: FE840_004550; tryptophan synthase beta chain: trpB (FE840_004545).

## Phenylalanine biosynthesis, chorismate => phenylpyruvate => phenylalanine (module M00024, complete in this genome)
1. Chorismate <=> Prephenate (R01715, EC 5.4.99.5). Catalysed by chorismate mutase: FE840_004170.
2. Prephenate => Phenylpyruvate. Prephenate <=> Phenylpyruvate + H2O + CO2 (R01373, EC 4.2.1.51). Catalysed by prephenate dehydratase: FE840_005350.
3. Phenylpyruvate <=> L-Phenylalanine. L-Phenylalanine + 2-Oxoglutarate <=> Phenylpyruvate + L-Glutamate (R00694, EC 2.6.1.1, 2.6.1.57, 2.6.1.9). Catalysed by aspartate aminotransferase: FE840_016070; histidinol-phosphate aminotransferase: FE840_002945, FE840_010445; aromatic-amino-acid transaminase: FE840_018070.

## Tyrosine biosynthesis, chorismate => arogenate => tyrosine (module M00040, complete in this genome)
1. Chorismate <=> Prephenate. Reaction R01715 (FE840_004170), as in step 1 of module M00024.
2. Prephenate => L-Arogenate. Oxaloacetate + L-Arogenate <=> L-Aspartate + Prephenate (R01731, EC 2.6.1.57). Catalysed by aromatic-amino-acid transaminase: FE840_018070.
3. L-Arogenate => L-Tyrosine. L-Arogenate + NAD+ <=> L-Tyrosine + CO2 + NADH + H+ (R00732, EC 1.3.1.43). Catalysed by cyclohexadieny/prephenate dehydrogenase: FE840_002940.

## Tyrosine biosynthesis, chorismate => HPP => tyrosine (module M00025, partly present)
1. Chorismate <=> Prephenate. Reaction R01715 (FE840_004170), as in step 1 of module M00024.
2. Prephenate <=> 3-(4-Hydroxyphenyl)pyruvate. Prephenate + NAD+ <=> 3-(4-Hydroxyphenyl)pyruvate + CO2 + NADH + H+ (R01728, EC 1.3.1.12). Catalysed by cyclohexadieny/prephenate dehydrogenase: FE840_002940.
3. 3-(4-Hydroxyphenyl)pyruvate <=> L-Tyrosine. L-Tyrosine + 2-Oxoglutarate <=> 3-(4-Hydroxyphenyl)pyruvate + L-Glutamate (R00734, EC 2.6.1.1, 2.6.1.57, 2.6.1.9). Catalysed by aspartate aminotransferase: FE840_016070; histidinol-phosphate aminotransferase: FE840_002945, FE840_010445; aromatic-amino-acid transaminase: FE840_018070.

## Further reactions
* L-Arogenate => L-Phenylalanine. L-Arogenate <=> L-Phenylalanine + H2O + CO2 (R00691, EC 4.2.1.51). Catalysed by prephenate dehydratase: FE840_005350.
* Shikimate <=> 3-Dehydroshikimate. Shikimate + NAD+ <=> 3-Dehydroshikimate + NADH + H+ (R06847, EC 1.1.1.24). Catalysed by quinate/shikimate dehydrogenase (NAD+): FE840_019145.
* Indoleglycerol phosphate <=> Indole. Indoleglycerol phosphate <=> Indole + D-Glyceraldehyde 3-phosphate (R02340, EC 4.2.1.20). Catalysed by tryptophan synthase alpha chain: FE840_004550; tryptophan synthase beta chain: trpB.
* Indole => L-Tryptophan. L-Serine + Indole <=> L-Tryptophan + H2O (R00674, EC 4.2.1.20). Catalysed by tryptophan synthase alpha chain: FE840_004550; tryptophan synthase beta chain: trpB.
* L-Phenylalanine => L-Tyrosine. Tetrahydrobiopterin + L-Phenylalanine + Oxygen <=> Dihydrobiopterin + L-Tyrosine + H2O (R01795, EC 1.14.16.1). Catalysed by phenylalanine-4-hydroxylase: phhA (FE840_002520).
* Quinate <=> 3-Dehydroquinate. Quinate + NAD+ <=> 3-Dehydroquinate + NADH + H+ (R01872, EC 1.1.1.24). Catalysed by quinate/shikimate dehydrogenase (NAD+): FE840_019145.

## Modules complete in this genome
* Shikimate pathway, phosphoenolpyruvate + erythrose-4P => chorismate (M00022)
* Tryptophan biosynthesis, chorismate => tryptophan (M00023)
* Phenylalanine biosynthesis, chorismate => phenylpyruvate => phenylalanine (M00024)
* Tyrosine biosynthesis, chorismate => arogenate => tyrosine (M00040)
